L-proline biosynthesis in Fluoribacter dumoffii

Class: Amino-acid biosynthesis. Proteins placed by automatic annotation (unreviewed entries).

Sub-pathway: L-proline from L-glutamate 5-semialdehyde
Step 1 of 1: pyrroline-5-carboxylate reductase (EC 1.5.1.2). Genes: proC (NCTC11370_00904, A0A377G7P8)
  L-proline + NADP(+) = (S)-1-pyrroline-5-carboxylate + NADPH + 2 H(+) [RHEA:14109]
  L-proline + NAD(+) = (S)-1-pyrroline-5-carboxylate + NADH + 2 H(+) [RHEA:14105]
